A KEGG organism pathway
Organism: Staphylococcus roterodami (Prokaryotes > Bacteria > Bacilli > Staphylococcus)
Genes are placed on KEGG's reference pathway by orthology. The organism may not use every step.

## Genes
* ML435_12005: fibrinogen-binding adhesin SdrG C-terminal domain-containing protein [K13732]
* fnbB (ML435_12000): fibronectin-binding protein FnbB [K13733]

Name of this pathway: Bacterial invasion of epithelial cells - Staphylococcus roterodami
KEGG pathway srot05100
Class: Human Diseases > Infectious disease: bacterial
